Organism: Mycolicibacterium gilvum Spyr1. Proteins placed by automatic annotation (unreviewed entries).

Sub-pathway: CoA from (R)-pantothenate
Step 1 of 5: pantothenate kinase (EC 2.7.1.33). Genes: coaX (Mspyr1_47450, E6THM4), coaA (Mspyr1_14820, E6TKZ6)
  (R)-pantothenate + ATP = (R)-4'-phosphopantothenate + ADP + H(+) [RHEA:16373]
Step 3 of 5: phosphopantothenoylcysteine decarboxylase (EC 4.1.1.36); phosphopantothenate--cysteine ligase (CTP) (EC 6.3.2.5). Genes: coaBC (Mspyr1_30790, E6TCC9)
  N-[(R)-4-phosphopantothenoyl]-L-cysteine + H(+) = (R)-4'-phosphopantetheine + CO2 [RHEA:16793]
  (R)-4'-phosphopantothenate + L-cysteine + CTP = N-[(R)-4-phosphopantothenoyl]-L-cysteine + CMP + diphosphate + H(+) [RHEA:19397]
Step 4 of 5: pantetheine-phosphate adenylyltransferase (EC 2.7.7.3). Genes: coaD (Mspyr1_35390, E6THE2)
  (R)-4'-phosphopantetheine + ATP + H(+) = 3'-dephospho-CoA + diphosphate [RHEA:19801]
Step 5 of 5: dephospho-CoA kinase (EC 2.7.1.24). Genes: coaE (Mspyr1_29020, E6TP90)
  3'-dephospho-CoA + ATP = ADP + CoA + H(+) [RHEA:18245]

Pathway: coenzyme A biosynthesis (cofactor biosynthesis) in Mycolicibacterium gilvum Spyr1.
